Pavir.2NG626900 targets (part 10 of 12)
Panicum virgatum, PlantRegMap

Genes with the motif in their promoter, continued:
Pavir.8NG112600, Pavir.8NG113300, Pavir.8NG113400, Pavir.8NG113700, Pavir.8NG114200, Pavir.8NG115600, Pavir.8NG115700, Pavir.8NG115800, Pavir.8NG116400, Pavir.8NG116800, Pavir.8NG116900, Pavir.8NG117000, Pavir.8NG117100, Pavir.8NG118200, Pavir.8NG118300, Pavir.8NG118800, Pavir.8NG120300, Pavir.8NG120400, Pavir.8NG120900, Pavir.8NG121100, Pavir.8NG121900, Pavir.8NG123400, Pavir.8NG123600, Pavir.8NG125000, Pavir.8NG125500,
Pavir.8NG126200, Pavir.8NG127500, Pavir.8NG127800, Pavir.8NG128500, Pavir.8NG128800, Pavir.8NG129000, Pavir.8NG129100, Pavir.8NG129400, Pavir.8NG129500, Pavir.8NG129700, Pavir.8NG130400, Pavir.8NG132100, Pavir.8NG132600, Pavir.8NG132800, Pavir.8NG132900, Pavir.8NG133000, Pavir.8NG135400, Pavir.8NG135900, Pavir.8NG136000, Pavir.8NG136200, Pavir.8NG137200, Pavir.8NG137500, Pavir.8NG139600, Pavir.8NG139700, Pavir.8NG140100,
Pavir.8NG140900, Pavir.8NG141900, Pavir.8NG142100, Pavir.8NG143400, Pavir.8NG143500, Pavir.8NG143600, Pavir.8NG143900, Pavir.8NG145200, Pavir.8NG145900, Pavir.8NG148100, Pavir.8NG148200, Pavir.8NG149400, Pavir.8NG149700, Pavir.8NG150800, Pavir.8NG152000, Pavir.8NG152300, Pavir.8NG152400, Pavir.8NG152800, Pavir.8NG153000, Pavir.8NG153200, Pavir.8NG153700, Pavir.8NG155900, Pavir.8NG156000, Pavir.8NG157400, Pavir.8NG158800,
Pavir.8NG161700, Pavir.8NG162100, Pavir.8NG164500, Pavir.8NG164900, Pavir.8NG165000, Pavir.8NG165200, Pavir.8NG165700, Pavir.8NG166500, Pavir.8NG166700, Pavir.8NG167100, Pavir.8NG167200, Pavir.8NG167400, Pavir.8NG168600, Pavir.8NG169400, Pavir.8NG171400, Pavir.8NG172100, Pavir.8NG172600, Pavir.8NG173100, Pavir.8NG174000, Pavir.8NG175100, Pavir.8NG175300, Pavir.8NG177500, Pavir.8NG177700, Pavir.8NG178900, Pavir.8NG179000,
Pavir.8NG179900, Pavir.8NG180500, Pavir.8NG181800, Pavir.8NG182100, Pavir.8NG183100, Pavir.8NG183700, Pavir.8NG184900, Pavir.8NG187100, Pavir.8NG189200, Pavir.8NG189500, Pavir.8NG189600, Pavir.8NG190300, Pavir.8NG191200, Pavir.8NG191400, Pavir.8NG191500, Pavir.8NG191700, Pavir.8NG192800, Pavir.8NG193700, Pavir.8NG194100, Pavir.8NG194500, Pavir.8NG195100, Pavir.8NG196000, Pavir.8NG196500, Pavir.8NG197800, Pavir.8NG197900,
Pavir.8NG198900, Pavir.8NG199900, Pavir.8NG200700, Pavir.8NG201100, Pavir.8NG202800, Pavir.8NG203300, Pavir.8NG203900, Pavir.8NG204000, Pavir.8NG205100, Pavir.8NG205800, Pavir.8NG206000, Pavir.8NG207000, Pavir.8NG207100, Pavir.8NG207500, Pavir.8NG207700, Pavir.8NG208300, Pavir.8NG208800, Pavir.8NG209500, Pavir.8NG209600, Pavir.8NG209800, Pavir.8NG212800, Pavir.8NG213400, Pavir.8NG213600, Pavir.8NG214200, Pavir.8NG215500,
Pavir.8NG215600, Pavir.8NG216400, Pavir.8NG216700, Pavir.8NG216800, Pavir.8NG216900, Pavir.8NG217000, Pavir.8NG217400, Pavir.8NG217600, Pavir.8NG218100, Pavir.8NG222300, Pavir.8NG222600, Pavir.8NG222800, Pavir.8NG223300, Pavir.8NG223900, Pavir.8NG224300, Pavir.8NG225900, Pavir.8NG226700, Pavir.8NG227700, Pavir.8NG228100, Pavir.8NG228300, Pavir.8NG228400, Pavir.8NG230300, Pavir.8NG231000, Pavir.8NG231100, Pavir.8NG232500,
Pavir.8NG233000, Pavir.8NG233800, Pavir.8NG234800, Pavir.8NG234900, Pavir.8NG236500, Pavir.8NG237000, Pavir.8NG237100, Pavir.8NG237300, Pavir.8NG237800, Pavir.8NG239600, Pavir.8NG240000, Pavir.8NG240300, Pavir.8NG241200, Pavir.8NG242800, Pavir.8NG243800, Pavir.8NG245300, Pavir.8NG245400, Pavir.8NG245500, Pavir.8NG246600, Pavir.8NG247300, Pavir.8NG247400, Pavir.8NG248300, Pavir.8NG248500, Pavir.8NG249400, Pavir.8NG249600,
Pavir.8NG250100, Pavir.8NG250200, Pavir.8NG250400, Pavir.8NG251800, Pavir.8NG252200, Pavir.8NG253400, Pavir.8NG254200, Pavir.8NG254800, Pavir.8NG255100, Pavir.8NG256000, Pavir.8NG257700, Pavir.8NG257800, Pavir.8NG257900, Pavir.8NG258500, Pavir.8NG259300, Pavir.8NG259900, Pavir.8NG260600, Pavir.8NG262100, Pavir.8NG263000, Pavir.8NG263600, Pavir.8NG263700, Pavir.8NG264000, Pavir.8NG264100, Pavir.8NG264300, Pavir.8NG264400,
Pavir.8NG264700, Pavir.8NG265500, Pavir.8NG265600, Pavir.8NG266400, Pavir.8NG267300, Pavir.8NG267700, Pavir.8NG268300, Pavir.8NG268800, Pavir.8NG269500, Pavir.8NG270000, Pavir.8NG271400, Pavir.8NG271600, Pavir.8NG271700, Pavir.8NG272200, Pavir.8NG272500, Pavir.8NG273500, Pavir.8NG273600, Pavir.8NG273800, Pavir.8NG274400, Pavir.8NG274900, Pavir.8NG275100, Pavir.8NG275300, Pavir.8NG275900, Pavir.8NG276000, Pavir.8NG277400,
Pavir.8NG277800, Pavir.8NG278000, Pavir.8NG279100, Pavir.8NG279300, Pavir.8NG279400, Pavir.8NG279700, Pavir.8NG279800, Pavir.8NG279900, Pavir.8NG280100, Pavir.8NG280600, Pavir.8NG280800, Pavir.8NG281700, Pavir.8NG281800, Pavir.8NG281900, Pavir.8NG283200, Pavir.8NG283500, Pavir.8NG283900, Pavir.8NG285100, Pavir.8NG285300, Pavir.8NG285400, Pavir.8NG285500, Pavir.8NG285600, Pavir.8NG285800, Pavir.8NG286900, Pavir.8NG288600,
Pavir.8NG289700, Pavir.8NG293200, Pavir.8NG294500, Pavir.8NG294900, Pavir.8NG295000, Pavir.8NG295900, Pavir.8NG296800, Pavir.8NG297600, Pavir.8NG298000, Pavir.8NG298400, Pavir.8NG300500, Pavir.8NG304700, Pavir.8NG304800, Pavir.8NG304900, Pavir.8NG307000, Pavir.8NG307300, Pavir.8NG307800, Pavir.8NG308100, Pavir.8NG308200, Pavir.8NG308700, Pavir.8NG309100, Pavir.8NG309200, Pavir.8NG309300, Pavir.8NG310000, Pavir.8NG310900,
Pavir.8NG311400, Pavir.8NG313200, Pavir.8NG313700, Pavir.8NG313900, Pavir.8NG315300, Pavir.8NG315700, Pavir.8NG316200, Pavir.8NG316800, Pavir.8NG317600, Pavir.8NG318000, Pavir.8NG319200, Pavir.8NG319900, Pavir.8NG320000, Pavir.8NG320200, Pavir.8NG321900, Pavir.8NG322800, Pavir.8NG323200, Pavir.8NG324500, Pavir.8NG325400, Pavir.8NG326600, Pavir.8NG326700, Pavir.8NG326900, Pavir.8NG327000, Pavir.8NG327200, Pavir.8NG329400,
Pavir.8NG330300, Pavir.8NG331000, Pavir.8NG331100, Pavir.8NG331200, Pavir.8NG331900, Pavir.8NG332500, Pavir.8NG333400, Pavir.8NG333500, Pavir.8NG333600, Pavir.8NG335600, Pavir.8NG336000, Pavir.8NG336700, Pavir.8NG336800, Pavir.8NG337500, Pavir.8NG337600, Pavir.8NG338000, Pavir.8NG338300, Pavir.8NG339000, Pavir.8NG339100, Pavir.8NG339200, Pavir.8NG339300, Pavir.8NG339600, Pavir.8NG339700, Pavir.8NG339900, Pavir.8NG340700,
Pavir.8NG340800, Pavir.8NG341000, Pavir.8NG341400, Pavir.8NG341500, Pavir.8NG342000, Pavir.8NG342100, Pavir.8NG342400, Pavir.8NG343300, Pavir.8NG343700, Pavir.8NG346100, Pavir.8NG346600, Pavir.8NG348500, Pavir.8NG348800, Pavir.8NG348900, Pavir.8NG349200, Pavir.8NG349400, Pavir.8NG353000, Pavir.8NG353400, Pavir.8NG353500, Pavir.8NG353600, Pavir.8NG354000, Pavir.8NG354600, Pavir.9KG000600, Pavir.9KG000800, Pavir.9KG001500,
Pavir.9KG002000, Pavir.9KG002400, Pavir.9KG002700, Pavir.9KG004800, Pavir.9KG005100, Pavir.9KG005200, Pavir.9KG006200, Pavir.9KG006700, Pavir.9KG007900, Pavir.9KG008300, Pavir.9KG008500, Pavir.9KG008700, Pavir.9KG008800, Pavir.9KG009400, Pavir.9KG010200, Pavir.9KG010400, Pavir.9KG010500, Pavir.9KG011300, Pavir.9KG011400, Pavir.9KG011500, Pavir.9KG011800, Pavir.9KG012000, Pavir.9KG012200, Pavir.9KG012500, Pavir.9KG013200,
Pavir.9KG013500, Pavir.9KG013700, Pavir.9KG014700, Pavir.9KG015700, Pavir.9KG016000, Pavir.9KG016200, Pavir.9KG016300, Pavir.9KG016500, Pavir.9KG016700, Pavir.9KG017000, Pavir.9KG017200, Pavir.9KG017300, Pavir.9KG017400, Pavir.9KG017600, Pavir.9KG017700, Pavir.9KG018400, Pavir.9KG018700, Pavir.9KG019000, Pavir.9KG019100, Pavir.9KG019200, Pavir.9KG019600, Pavir.9KG020000, Pavir.9KG020100, Pavir.9KG020200, Pavir.9KG020300,
Pavir.9KG020600, Pavir.9KG020700, Pavir.9KG021700, Pavir.9KG022900, Pavir.9KG023400, Pavir.9KG023700, Pavir.9KG024800, Pavir.9KG025000, Pavir.9KG025500, Pavir.9KG026000, Pavir.9KG026200, Pavir.9KG026500, Pavir.9KG026700, Pavir.9KG026900, Pavir.9KG027800, Pavir.9KG027900, Pavir.9KG028000, Pavir.9KG028600, Pavir.9KG028800, Pavir.9KG029100, Pavir.9KG029700, Pavir.9KG029900, Pavir.9KG030000, Pavir.9KG030300, Pavir.9KG030700,
Pavir.9KG031500, Pavir.9KG032100, Pavir.9KG032300, Pavir.9KG032500, Pavir.9KG033300, Pavir.9KG035000, Pavir.9KG035900, Pavir.9KG036000, Pavir.9KG036200, Pavir.9KG036400, Pavir.9KG036800, Pavir.9KG038200, Pavir.9KG038300, Pavir.9KG038400, Pavir.9KG038600, Pavir.9KG038700, Pavir.9KG038800, Pavir.9KG039300, Pavir.9KG039500, Pavir.9KG039600, Pavir.9KG040400, Pavir.9KG040900, Pavir.9KG041200, Pavir.9KG041400, Pavir.9KG042400,
Pavir.9KG042500, Pavir.9KG043000, Pavir.9KG043500, Pavir.9KG043700, Pavir.9KG044700, Pavir.9KG047700, Pavir.9KG048600, Pavir.9KG048700, Pavir.9KG048900, Pavir.9KG049100, Pavir.9KG049700, Pavir.9KG049800, Pavir.9KG050700, Pavir.9KG050800, Pavir.9KG052300, Pavir.9KG052400, Pavir.9KG053000, Pavir.9KG055600, Pavir.9KG055700, Pavir.9KG056300, Pavir.9KG056400, Pavir.9KG057100, Pavir.9KG057400, Pavir.9KG058300, Pavir.9KG058600,
Pavir.9KG058700, Pavir.9KG059000, Pavir.9KG059100, Pavir.9KG059600, Pavir.9KG059900, Pavir.9KG061100, Pavir.9KG061200, Pavir.9KG061300, Pavir.9KG061700, Pavir.9KG062500, Pavir.9KG063300, Pavir.9KG063500, Pavir.9KG064400, Pavir.9KG064600, Pavir.9KG065100, Pavir.9KG065600, Pavir.9KG065700, Pavir.9KG066400, Pavir.9KG066900, Pavir.9KG067100, Pavir.9KG067200, Pavir.9KG067600, Pavir.9KG068100, Pavir.9KG068500, Pavir.9KG068900,
Pavir.9KG069400, Pavir.9KG070700, Pavir.9KG071400, Pavir.9KG071500, Pavir.9KG071800, Pavir.9KG072200, Pavir.9KG072800, Pavir.9KG073000, Pavir.9KG073100, Pavir.9KG073700, Pavir.9KG074200, Pavir.9KG074300, Pavir.9KG074400, Pavir.9KG074700, Pavir.9KG075000, Pavir.9KG075100, Pavir.9KG075500, Pavir.9KG075800, Pavir.9KG076000, Pavir.9KG076700, Pavir.9KG077000, Pavir.9KG077500, Pavir.9KG078900, Pavir.9KG079600, Pavir.9KG079700,
Pavir.9KG081400, Pavir.9KG081900, Pavir.9KG082600, Pavir.9KG082900, Pavir.9KG083400, Pavir.9KG083800, Pavir.9KG084100, Pavir.9KG084400, Pavir.9KG084600, Pavir.9KG085400, Pavir.9KG086500, Pavir.9KG086600, Pavir.9KG086700, Pavir.9KG087100, Pavir.9KG087500, Pavir.9KG087900, Pavir.9KG088400, Pavir.9KG088900, Pavir.9KG089200, Pavir.9KG090300, Pavir.9KG091700, Pavir.9KG091800, Pavir.9KG091900, Pavir.9KG092600, Pavir.9KG093200,
Pavir.9KG093400, Pavir.9KG093800, Pavir.9KG094100, Pavir.9KG094500, Pavir.9KG094600, Pavir.9KG095000, Pavir.9KG095100, Pavir.9KG095900, Pavir.9KG096900, Pavir.9KG098300, Pavir.9KG098700, Pavir.9KG099100, Pavir.9KG099200, Pavir.9KG099500, Pavir.9KG100800, Pavir.9KG101900, Pavir.9KG103500, Pavir.9KG103700, Pavir.9KG104200, Pavir.9KG104400, Pavir.9KG104800, Pavir.9KG106700, Pavir.9KG107400, Pavir.9KG107900, Pavir.9KG108200,
Pavir.9KG108300, Pavir.9KG108800, Pavir.9KG108900, Pavir.9KG109200, Pavir.9KG109300, Pavir.9KG109400, Pavir.9KG110600, Pavir.9KG111700, Pavir.9KG112400, Pavir.9KG112500, Pavir.9KG113800, Pavir.9KG113900, Pavir.9KG114000, Pavir.9KG114400, Pavir.9KG114600, Pavir.9KG115100, Pavir.9KG115500, Pavir.9KG115600, Pavir.9KG115700, Pavir.9KG115800, Pavir.9KG115900, Pavir.9KG116000, Pavir.9KG116100, Pavir.9KG116300, Pavir.9KG116400,
Pavir.9KG117200, Pavir.9KG117800, Pavir.9KG117900, Pavir.9KG118000, Pavir.9KG118400, Pavir.9KG119100, Pavir.9KG119300, Pavir.9KG120200, Pavir.9KG120500, Pavir.9KG121800, Pavir.9KG122500, Pavir.9KG123000, Pavir.9KG123800, Pavir.9KG123900, Pavir.9KG124100, Pavir.9KG124600, Pavir.9KG124700, Pavir.9KG125300, Pavir.9KG125900, Pavir.9KG126000, Pavir.9KG126900, Pavir.9KG127200, Pavir.9KG127900, Pavir.9KG128700, Pavir.9KG129000,
Pavir.9KG129300, Pavir.9KG129900, Pavir.9KG130200, Pavir.9KG130700, Pavir.9KG130800, Pavir.9KG131800, Pavir.9KG132000, Pavir.9KG132300, Pavir.9KG132400, Pavir.9KG132900, Pavir.9KG134200, Pavir.9KG135100, Pavir.9KG135200, Pavir.9KG135300, Pavir.9KG135400, Pavir.9KG135500, Pavir.9KG135700, Pavir.9KG136400, Pavir.9KG136900, Pavir.9KG137100, Pavir.9KG137400, Pavir.9KG137500, Pavir.9KG138100, Pavir.9KG138300, Pavir.9KG138600,
Pavir.9KG139300, Pavir.9KG140200, Pavir.9KG140300, Pavir.9KG140700, Pavir.9KG140800, Pavir.9KG141000, Pavir.9KG142400, Pavir.9KG142500, Pavir.9KG142700, Pavir.9KG143200, Pavir.9KG143400, Pavir.9KG143700, Pavir.9KG144000, Pavir.9KG144100, Pavir.9KG145100, Pavir.9KG147000, Pavir.9KG147800, Pavir.9KG148500, Pavir.9KG148900, Pavir.9KG149000, Pavir.9KG149800, Pavir.9KG150300, Pavir.9KG151300, Pavir.9KG151400, Pavir.9KG151700,
Pavir.9KG151800, Pavir.9KG152400, Pavir.9KG154500, Pavir.9KG155100, Pavir.9KG155600, Pavir.9KG157400, Pavir.9KG158000, Pavir.9KG158200, Pavir.9KG158300, Pavir.9KG158500, Pavir.9KG158900, Pavir.9KG159000, Pavir.9KG159100, Pavir.9KG159200, Pavir.9KG159300, Pavir.9KG160000, Pavir.9KG161500, Pavir.9KG163300, Pavir.9KG163700, Pavir.9KG164400, Pavir.9KG165100, Pavir.9KG165200, Pavir.9KG166000, Pavir.9KG167000, Pavir.9KG168100,
Pavir.9KG168500, Pavir.9KG168900, Pavir.9KG169100, Pavir.9KG169800, Pavir.9KG170300, Pavir.9KG170600, Pavir.9KG170700, Pavir.9KG171100, Pavir.9KG171300, Pavir.9KG172000, Pavir.9KG172200, Pavir.9KG173400, Pavir.9KG173700, Pavir.9KG174600, Pavir.9KG175000, Pavir.9KG176200, Pavir.9KG176300, Pavir.9KG176400, Pavir.9KG177300, Pavir.9KG177500, Pavir.9KG178300, Pavir.9KG178600, Pavir.9KG179800, Pavir.9KG179900, Pavir.9KG181000,
Pavir.9KG181100, Pavir.9KG181200, Pavir.9KG181300, Pavir.9KG181600, Pavir.9KG181700, Pavir.9KG182300, Pavir.9KG182400, Pavir.9KG182700, Pavir.9KG183300, Pavir.9KG183600, Pavir.9KG183700, Pavir.9KG184000, Pavir.9KG184100, Pavir.9KG184200, Pavir.9KG184600, Pavir.9KG185200, Pavir.9KG185400, Pavir.9KG186900, Pavir.9KG187600, Pavir.9KG189300, Pavir.9KG189400, Pavir.9KG190700, Pavir.9KG192000, Pavir.9KG192200, Pavir.9KG192400,
Pavir.9KG192900, Pavir.9KG193000, Pavir.9KG193100, Pavir.9KG193400, Pavir.9KG193500, Pavir.9KG193800, Pavir.9KG194000, Pavir.9KG195000, Pavir.9KG196300, Pavir.9KG196600, Pavir.9KG196900, Pavir.9KG197200, Pavir.9KG198000, Pavir.9KG198500, Pavir.9KG198600, Pavir.9KG198800, Pavir.9KG198900, Pavir.9KG199400, Pavir.9KG199800, Pavir.9KG200100, Pavir.9KG200300, Pavir.9KG200500, Pavir.9KG201200, Pavir.9KG201400, Pavir.9KG201800,
Pavir.9KG202700, Pavir.9KG203000, Pavir.9KG203400, Pavir.9KG204500, Pavir.9KG205100, Pavir.9KG205700, Pavir.9KG206100, Pavir.9KG206200, Pavir.9KG206500, Pavir.9KG207500, Pavir.9KG208100, Pavir.9KG208300, Pavir.9KG208900, Pavir.9KG209200, Pavir.9KG209400, Pavir.9KG209700, Pavir.9KG210000, Pavir.9KG210700, Pavir.9KG211400, Pavir.9KG212300, Pavir.9KG213600, Pavir.9KG214300, Pavir.9KG214700, Pavir.9KG214800, Pavir.9KG214900,
Pavir.9KG215100, Pavir.9KG215200, Pavir.9KG216000, Pavir.9KG216300, Pavir.9KG216800, Pavir.9KG216900, Pavir.9KG219200, Pavir.9KG220300, Pavir.9KG220600, Pavir.9KG220800, Pavir.9KG222100, Pavir.9KG222200, Pavir.9KG222300, Pavir.9KG222800, Pavir.9KG223700, Pavir.9KG225200, Pavir.9KG225400, Pavir.9KG225800, Pavir.9KG225900, Pavir.9KG226000, Pavir.9KG226200, Pavir.9KG227000, Pavir.9KG227100, Pavir.9KG227400, Pavir.9KG227900,
Pavir.9KG229300, Pavir.9KG229400, Pavir.9KG230400, Pavir.9KG230500, Pavir.9KG231100, Pavir.9KG232300, Pavir.9KG233100, Pavir.9KG233600, Pavir.9KG233800, Pavir.9KG234000, Pavir.9KG234300, Pavir.9KG234600, Pavir.9KG235400, Pavir.9KG235900, Pavir.9KG236000, Pavir.9KG236500, Pavir.9KG237300, Pavir.9KG237400, Pavir.9KG237800, Pavir.9KG238600, Pavir.9KG239200, Pavir.9KG239400, Pavir.9KG239800, Pavir.9KG240200, Pavir.9KG240400,
Pavir.9KG241400, Pavir.9KG242600, Pavir.9KG242700, Pavir.9KG243600, Pavir.9KG244300, Pavir.9KG244400, Pavir.9KG244500, Pavir.9KG244600, Pavir.9KG245100, Pavir.9KG245500, Pavir.9KG245900, Pavir.9KG246600, Pavir.9KG246800, Pavir.9KG247700, Pavir.9KG248000, Pavir.9KG249600, Pavir.9KG250200, Pavir.9KG251400, Pavir.9KG251500, Pavir.9KG252000, Pavir.9KG252100, Pavir.9KG252500, Pavir.9KG252600, Pavir.9KG252700, Pavir.9KG252900,
Pavir.9KG253200, Pavir.9KG253500, Pavir.9KG254000, Pavir.9KG254800, Pavir.9KG260000, Pavir.9KG260400, Pavir.9KG262200, Pavir.9KG262300, Pavir.9KG263000, Pavir.9KG263600, Pavir.9KG264000, Pavir.9KG264500, Pavir.9KG265100, Pavir.9KG266000, Pavir.9KG266600, Pavir.9KG266800, Pavir.9KG267000, Pavir.9KG267100, Pavir.9KG267800, Pavir.9KG267900, Pavir.9KG268800, Pavir.9KG269400, Pavir.9KG271700, Pavir.9KG272500, Pavir.9KG272700,
Pavir.9KG273700, Pavir.9KG273900, Pavir.9KG275000, Pavir.9KG275200, Pavir.9KG275500, Pavir.9KG276600, Pavir.9KG276800, Pavir.9KG276900, Pavir.9KG277000, Pavir.9KG278400, Pavir.9KG278500, Pavir.9KG279600, Pavir.9KG280100, Pavir.9KG281100, Pavir.9KG281200, Pavir.9KG281300, Pavir.9KG281400, Pavir.9KG281700, Pavir.9KG281800, Pavir.9KG282100, Pavir.9KG282400, Pavir.9KG283400, Pavir.9KG284900, Pavir.9KG285000, Pavir.9KG285900,
Pavir.9KG286800, Pavir.9KG287600, Pavir.9KG287700, Pavir.9KG288000, Pavir.9KG288800, Pavir.9KG289800, Pavir.9KG290600, Pavir.9KG291000, Pavir.9KG291100, Pavir.9KG292400, Pavir.9KG292700, Pavir.9KG292900, Pavir.9KG293300, Pavir.9KG293600, Pavir.9KG293900, Pavir.9KG295000, Pavir.9KG296000, Pavir.9KG296800, Pavir.9KG296900, Pavir.9KG299000, Pavir.9KG299100, Pavir.9KG299900, Pavir.9KG300300, Pavir.9KG300700, Pavir.9KG300800,
Pavir.9KG301700, Pavir.9KG302000, Pavir.9KG302100, Pavir.9KG302200, Pavir.9KG302300, Pavir.9KG302500, Pavir.9KG302800, Pavir.9KG303200, Pavir.9KG303600, Pavir.9KG305100, Pavir.9KG305800, Pavir.9KG306100, Pavir.9KG307200, Pavir.9KG307600, Pavir.9KG307700, Pavir.9KG308500, Pavir.9KG308600, Pavir.9KG309100, Pavir.9KG310500, Pavir.9KG310800, Pavir.9KG311300, Pavir.9KG312000, Pavir.9KG312600, Pavir.9KG312900, Pavir.9KG313600,
Pavir.9KG314000, Pavir.9KG314200, Pavir.9KG314800, Pavir.9KG314900, Pavir.9KG315000, Pavir.9KG315300, Pavir.9KG316100, Pavir.9KG316200, Pavir.9KG317200, Pavir.9KG317300, Pavir.9KG317900, Pavir.9KG318000, Pavir.9KG318100, Pavir.9KG319600, Pavir.9KG320700, Pavir.9KG322400, Pavir.9KG322800, Pavir.9KG323300, Pavir.9KG323500, Pavir.9KG324000, Pavir.9KG327300, Pavir.9KG327400, Pavir.9KG327800, Pavir.9KG328800, Pavir.9KG330200,
Pavir.9KG333000, Pavir.9KG333700, Pavir.9KG333800, Pavir.9KG334100, Pavir.9KG335100, Pavir.9KG335600, Pavir.9KG335800, Pavir.9KG336100, Pavir.9KG336300, Pavir.9KG337000, Pavir.9KG337100, Pavir.9KG337300, Pavir.9KG339200, Pavir.9KG340000, Pavir.9KG341000, Pavir.9KG341300, Pavir.9KG341700, Pavir.9KG341900, Pavir.9KG342700, Pavir.9KG343000, Pavir.9KG344900, Pavir.9KG345000, Pavir.9KG345500, Pavir.9KG346000, Pavir.9KG347900,
Pavir.9KG348000, Pavir.9KG348200, Pavir.9KG348800, Pavir.9KG348900, Pavir.9KG349100, Pavir.9KG349600, Pavir.9KG349700, Pavir.9KG350000, Pavir.9KG350400, Pavir.9KG350700, Pavir.9KG351600, Pavir.9KG352500, Pavir.9KG352700, Pavir.9KG353000, Pavir.9KG353100, Pavir.9KG353300, Pavir.9KG353400, Pavir.9KG353700, Pavir.9KG353900, Pavir.9KG355500, Pavir.9KG356000, Pavir.9KG356300, Pavir.9KG356700, Pavir.9KG357900, Pavir.9KG358700,
Pavir.9KG358900, Pavir.9KG359100, Pavir.9KG359200, Pavir.9KG359300, Pavir.9KG359500, Pavir.9KG359600, Pavir.9KG359900, Pavir.9KG360000, Pavir.9KG360400, Pavir.9KG361200, Pavir.9KG361300, Pavir.9KG362100, Pavir.9KG362500, Pavir.9KG363200, Pavir.9KG364500, Pavir.9KG365300, Pavir.9KG365900, Pavir.9KG366100, Pavir.9KG367100, Pavir.9KG367200, Pavir.9KG367600, Pavir.9KG367900, Pavir.9KG369100, Pavir.9KG369800, Pavir.9KG369900,
Pavir.9KG370200, Pavir.9KG370300, Pavir.9KG371300, Pavir.9KG371400, Pavir.9KG372000, Pavir.9KG372400, Pavir.9KG373000, Pavir.9KG373500, Pavir.9KG373700, Pavir.9KG374300, Pavir.9KG374700, Pavir.9KG375000, Pavir.9KG375400, Pavir.9KG375500, Pavir.9KG375900, Pavir.9KG376500, Pavir.9KG376900, Pavir.9KG377400, Pavir.9KG378300, Pavir.9KG379700, Pavir.9KG380900, Pavir.9KG381700, Pavir.9KG382300, Pavir.9KG382400, Pavir.9KG383000,
Pavir.9KG383200, Pavir.9KG383400, Pavir.9KG383500, Pavir.9KG384900, Pavir.9KG385200, Pavir.9KG385500, Pavir.9KG385600, Pavir.9KG386300, Pavir.9KG386500, Pavir.9KG386600, Pavir.9KG387100, Pavir.9KG387200, Pavir.9KG387800, Pavir.9KG388000, Pavir.9KG388800, Pavir.9KG390200, Pavir.9KG390800, Pavir.9KG391000, Pavir.9KG391900, Pavir.9KG392000, Pavir.9KG392400, Pavir.9KG392500, Pavir.9KG392600, Pavir.9KG392900, Pavir.9KG393000,
Pavir.9KG393200, Pavir.9KG393500, Pavir.9KG394100, Pavir.9KG394500, Pavir.9KG394700, Pavir.9KG396000, Pavir.9KG396800, Pavir.9KG397500, Pavir.9KG397700, Pavir.9KG398000, Pavir.9KG398200, Pavir.9KG399400, Pavir.9KG400900, Pavir.9KG401200, Pavir.9KG401400, Pavir.9KG402000, Pavir.9KG402600, Pavir.9KG402800, Pavir.9KG403100, Pavir.9KG403900, Pavir.9KG405200, Pavir.9KG405500, Pavir.9KG405800, Pavir.9KG405900, Pavir.9KG406500,
Pavir.9KG406800, Pavir.9KG406900, Pavir.9KG407000, Pavir.9KG407400, Pavir.9KG408600, Pavir.9KG408800, Pavir.9KG410100, Pavir.9KG410200, Pavir.9KG410600, Pavir.9KG411500, Pavir.9KG411600, Pavir.9KG411800, Pavir.9KG411900, Pavir.9KG412300, Pavir.9KG413100, Pavir.9KG414100, Pavir.9KG414300, Pavir.9KG414900, Pavir.9KG415400, Pavir.9KG415500, Pavir.9KG415800, Pavir.9KG415900, Pavir.9KG416300, Pavir.9KG416700, Pavir.9KG416900,
Pavir.9KG417100, Pavir.9KG418600, Pavir.9KG420100, Pavir.9KG420500, Pavir.9KG421800, Pavir.9KG422500, Pavir.9KG423000, Pavir.9KG424700, Pavir.9KG425100, Pavir.9KG425600, Pavir.9KG426900, Pavir.9KG427000, Pavir.9KG427200, Pavir.9KG427300, Pavir.9KG427400, Pavir.9KG427500, Pavir.9KG428400, Pavir.9KG429200, Pavir.9KG430600, Pavir.9KG430900, Pavir.9KG431900, Pavir.9KG432000, Pavir.9KG432300, Pavir.9KG432400, Pavir.9KG433100,
Pavir.9KG433700, Pavir.9KG434600, Pavir.9KG435500, Pavir.9KG435600, Pavir.9KG436000, Pavir.9KG436800, Pavir.9KG437300, Pavir.9KG437400, Pavir.9KG437700, Pavir.9KG437800, Pavir.9KG438300, Pavir.9KG439000, Pavir.9KG439300, Pavir.9KG439600, Pavir.9KG439900, Pavir.9KG440100, Pavir.9KG440200, Pavir.9KG440400, Pavir.9KG440500, Pavir.9KG442100, Pavir.9KG442400, Pavir.9KG442500, Pavir.9KG443200, Pavir.9KG443300, Pavir.9KG443400,
Pavir.9KG443700, Pavir.9KG444300, Pavir.9KG444400, Pavir.9KG444500, Pavir.9KG445100, Pavir.9KG445200, Pavir.9KG445300, Pavir.9KG445400, Pavir.9KG445800, Pavir.9KG446900, Pavir.9KG447000, Pavir.9KG447400, Pavir.9KG447900, Pavir.9KG448000, Pavir.9KG448100, Pavir.9KG448600, Pavir.9KG449700, Pavir.9KG449800, Pavir.9KG450000, Pavir.9KG450100, Pavir.9KG450500, Pavir.9KG451000, Pavir.9KG452900, Pavir.9KG453300, Pavir.9KG453400,
Pavir.9KG454200, Pavir.9KG454400, Pavir.9KG455000, Pavir.9KG455100, Pavir.9KG455300, Pavir.9KG455500, Pavir.9KG455600, Pavir.9KG455700, Pavir.9KG456000, Pavir.9KG456100, Pavir.9KG456200, Pavir.9KG456400, Pavir.9KG456500, Pavir.9KG456800, Pavir.9KG456900, Pavir.9KG457400, Pavir.9KG457800, Pavir.9KG458400, Pavir.9KG458500, Pavir.9KG458700, Pavir.9KG459100, Pavir.9KG459200, Pavir.9KG459400, Pavir.9KG460000, Pavir.9KG461900,
Pavir.9KG462400, Pavir.9KG462700, Pavir.9KG462800, Pavir.9KG463100, Pavir.9KG463200, Pavir.9KG465200, Pavir.9KG465600, Pavir.9KG465700, Pavir.9KG465900, Pavir.9KG466000, Pavir.9KG466400, Pavir.9KG466700, Pavir.9KG467400, Pavir.9KG469200, Pavir.9KG469300, Pavir.9KG469900, Pavir.9KG470000, Pavir.9KG470800, Pavir.9KG470900, Pavir.9KG471000, Pavir.9KG472400, Pavir.9KG473300, Pavir.9KG474100, Pavir.9KG474200, Pavir.9KG474300,
Pavir.9KG476600, Pavir.9KG478000, Pavir.9KG478300, Pavir.9KG478900, Pavir.9KG479800, Pavir.9KG481300, Pavir.9KG481900, Pavir.9KG482200, Pavir.9KG482400, Pavir.9KG483500, Pavir.9KG484000, Pavir.9KG484100, Pavir.9KG484300, Pavir.9KG484400, Pavir.9KG484900, Pavir.9KG485600, Pavir.9KG485700, Pavir.9KG487400, Pavir.9KG488600, Pavir.9KG488800, Pavir.9KG488900, Pavir.9KG489000, Pavir.9KG491500, Pavir.9KG493200, Pavir.9KG494100,
Pavir.9KG495700, Pavir.9KG495900, Pavir.9KG496100, Pavir.9KG496900, Pavir.9KG497000, Pavir.9KG497200, Pavir.9KG497400, Pavir.9KG497500, Pavir.9KG497600, Pavir.9KG498400, Pavir.9KG498900, Pavir.9KG499100, Pavir.9KG499200, Pavir.9KG499800, Pavir.9KG500000, Pavir.9KG500100, Pavir.9KG500300, Pavir.9KG501100, Pavir.9KG501500, Pavir.9KG501700, Pavir.9KG502300, Pavir.9KG502800, Pavir.9KG504300, Pavir.9KG505500, Pavir.9KG505800,
Pavir.9KG505900, Pavir.9KG506600, Pavir.9KG507000, Pavir.9KG507100, Pavir.9KG507200, Pavir.9KG507300, Pavir.9KG507900, Pavir.9KG508000, Pavir.9KG508200, Pavir.9KG508500, Pavir.9KG508900, Pavir.9KG509000, Pavir.9KG509400, Pavir.9KG510400, Pavir.9KG510700, Pavir.9KG510900, Pavir.9KG513400, Pavir.9KG513700, Pavir.9KG514600, Pavir.9KG515000, Pavir.9KG515200, Pavir.9KG515400, Pavir.9KG516400, Pavir.9KG518900, Pavir.9KG519100,
Pavir.9KG519200, Pavir.9KG520700, Pavir.9KG520800, Pavir.9KG522700, Pavir.9KG523200, Pavir.9KG523300, Pavir.9KG523600, Pavir.9KG524600, Pavir.9KG526500, Pavir.9KG527000, Pavir.9KG527400, Pavir.9KG527600, Pavir.9KG527700, Pavir.9KG528200, Pavir.9KG529100, Pavir.9KG530100, Pavir.9KG530200, Pavir.9KG530900, Pavir.9KG531200, Pavir.9KG531600, Pavir.9KG532200, Pavir.9KG532600, Pavir.9KG534500, Pavir.9KG535000, Pavir.9KG535100,
Pavir.9KG536200, Pavir.9KG537300, Pavir.9KG537400, Pavir.9KG537500, Pavir.9KG538500, Pavir.9KG538600, Pavir.9KG538700, Pavir.9KG538800, Pavir.9KG539600, Pavir.9KG539900, Pavir.9KG540100, Pavir.9KG540500, Pavir.9KG540800, Pavir.9KG541700, Pavir.9KG541800, Pavir.9KG542700, Pavir.9KG543000, Pavir.9KG544300, Pavir.9KG544800, Pavir.9KG544900, Pavir.9KG545400, Pavir.9KG546900, Pavir.9KG547300, Pavir.9KG547700, Pavir.9KG547800,
Pavir.9KG548600, Pavir.9KG549000, Pavir.9KG549200, Pavir.9KG549600, Pavir.9KG549800, Pavir.9KG549900, Pavir.9KG550000, Pavir.9KG550700, Pavir.9KG550800, Pavir.9KG551100, Pavir.9KG551300, Pavir.9KG551700, Pavir.9KG552700, Pavir.9KG552800, Pavir.9KG554300, Pavir.9KG554400, Pavir.9KG555500, Pavir.9KG556400, Pavir.9KG558800, Pavir.9KG558900, Pavir.9KG560300, Pavir.9KG560800, Pavir.9KG561300, Pavir.9KG561700, Pavir.9KG562500,
Pavir.9KG564800, Pavir.9KG565300, Pavir.9KG565600, Pavir.9KG565800, Pavir.9KG565900, Pavir.9KG566300, Pavir.9KG566400, Pavir.9KG566500, Pavir.9KG566900, Pavir.9KG567500, Pavir.9KG567600, Pavir.9KG567900, Pavir.9KG568400, Pavir.9KG568700, Pavir.9KG569400, Pavir.9KG570500, Pavir.9KG571400, Pavir.9KG572000, Pavir.9KG572700, Pavir.9KG573300, Pavir.9KG573400, Pavir.9KG574500, Pavir.9KG574700, Pavir.9KG574800, Pavir.9KG575200,
Pavir.9KG575300, Pavir.9KG576200, Pavir.9KG576700, Pavir.9KG576900, Pavir.9KG577000, Pavir.9KG577100, Pavir.9KG579700, Pavir.9KG580100, Pavir.9KG580200, Pavir.9KG580300, Pavir.9KG581000, Pavir.9KG582200, Pavir.9KG582700, Pavir.9KG582800, Pavir.9KG583100, Pavir.9KG583400, Pavir.9KG583500, Pavir.9KG584000, Pavir.9KG584200, Pavir.9KG584300, Pavir.9KG585400, Pavir.9KG586000, Pavir.9KG587500, Pavir.9KG587900, Pavir.9KG588000,
Pavir.9KG588500, Pavir.9KG588800, Pavir.9KG589000, Pavir.9KG589100, Pavir.9KG589800, Pavir.9KG589900, Pavir.9KG590400, Pavir.9KG591000, Pavir.9KG591500, Pavir.9KG592200, Pavir.9KG592500, Pavir.9KG592600, Pavir.9KG592800, Pavir.9KG593800, Pavir.9KG593900, Pavir.9KG594400, Pavir.9KG594600, Pavir.9KG595100, Pavir.9KG595900, Pavir.9KG597100, Pavir.9KG597200, Pavir.9KG597400, Pavir.9KG597800, Pavir.9KG598300, Pavir.9KG598500,
Pavir.9KG599100, Pavir.9KG599200, Pavir.9KG599700, Pavir.9KG600500, Pavir.9KG601400, Pavir.9KG601500, Pavir.9KG601600, Pavir.9KG601700, Pavir.9KG601800, Pavir.9KG601900, Pavir.9KG602000, Pavir.9KG602100, Pavir.9KG603200, Pavir.9KG604000, Pavir.9KG604500, Pavir.9KG604700, Pavir.9KG605400, Pavir.9KG605900, Pavir.9KG606100, Pavir.9KG606600, Pavir.9KG606900, Pavir.9KG607000, Pavir.9KG607200, Pavir.9KG608500, Pavir.9KG608800
